RPS16: predicted functional interactions
Reactome functional interaction network. Organism: Homo sapiens.

RPS16 has a predicted functional interaction (classifier score) with AATF (0.89), CLN5 (0.91), COPS5 (0.89), DARS1 (0.88), DDX21 (0.88), DENR (0.89), DIMT1 (0.89), DKC1 (0.93), DNTTIP2 (0.89), DRG1 (0.89), EBNA1BP2 (0.88), EED (0.93), EEF1G (0.98), EIF1 (0.89), EIF1B (0.89), EIF2A (0.94), EIF2D (0.89), EIF5A (0.94), EIF5AL1 (0.90), EIF6 (0.92), EPRS1 (0.88), EXOSC1 (0.93), EXOSC10 (0.93), EXOSC2 (0.93), EXOSC4 (0.93), EXOSC5 (0.90), EXOSC7 (0.93), EXOSC9 (0.93), HNRNPU (0.88), HSPA8 (0.92), IARS1 (0.88), KARS1 (0.88), LARP1 (0.94), LARP4 (0.89), LARS1 (0.93), LAS1L (0.89), MARS1 (0.92), NAT10 (0.93), NGDN (0.89), NOL10 (0.89), NOP2 (0.93), NPM1 (0.88), NSA2 (0.92), PABPC4 (0.93), RACK1 (0.97), RARS1 (0.91), RPF1 (0.89), RPL10L (0.99), RPL26L1 (0.99), RPL36AL (0.99), RPL39L (0.93), RPL3L (0.97), RPLP0P6 (0.99), RPS10P5 (0.95), RPS26P11 (0.93), RPS4Y2 (0.98), SERBP1 (0.94), SURF6 (0.89), TFB1M (0.89), ZC3H15 (0.89).